Tetrahydrofolate biosynthesis in Oceanithermus profundus DSM 14977

Class: Cofactor biosynthesis. Proteins placed by automatic annotation (unreviewed entries).

Sub-pathway: 2-amino-4-hydroxy-6-hydroxymethyl-7,8-dihydropteridine diphosphate from 7,8-dihydroneopterin triphosphate
Step 3 of 4: dihydroneopterin aldolase (EC 4.1.2.25). Genes: Ocepr_1871 (E4U4X3)
  7,8-dihydroneopterin = 6-hydroxymethyl-7,8-dihydropterin + glycolaldehyde [RHEA:10540]

Sub-pathway: 7,8-dihydrofolate from 2-amino-4-hydroxy-6-hydroxymethyl-7,8-dihydropteridine diphosphate and 4-aminobenzoate
Step 1 of 2: dihydropteroate synthase (EC 2.5.1.15). Genes: Ocepr_1870 (E4U4X2)
  (7,8-dihydropterin-6-yl)methyl diphosphate + 4-aminobenzoate = 7,8-dihydropteroate + diphosphate [RHEA:19949]

Not placed at a step:
Other members. Genes: Ocepr_1873 (E4U4X5)
